Organism: Sphingorhabdus rigui. Proteins placed by automatic annotation (unreviewed entries).

Sub-pathway: acetoacetate and fumarate from L-phenylalanine
Step 1 of 6: phenylalanine 4-monooxygenase (EC 1.14.16.1). Genes: GGR91_000889 (A0A840B0C9)
  (6R)-L-erythro-5,6,7,8-tetrahydrobiopterin + L-phenylalanine + O2 = (4aS,6R)-4a-hydroxy-L-erythro-5,6,7,8-tetrahydrobiopterin + L-tyrosine [RHEA:20273]

Pathway: L-phenylalanine degradation (amino-acid degradation) in Sphingorhabdus rigui.
